MapMan bin: Protein modification > lipidation > glycophosphatidylinositol (GPI) anchor addition > GPI pre-assembly > mannosyltransferase-I complex > stabilizing component PIG-X
Species: Trochodendron aralioides
Database: MapMan bin assignment (PLAZA 5.0)
Identifier: 18.3.4.1.3.2
Parent bin: Protein modification > lipidation > glycophosphatidylinositol (GPI) anchor addition > GPI pre-assembly > mannosyltransferase-I complex

Genes assigned to this bin (1):
- TAR375G0008
